Organism: Bos taurus
Source: TargetScanHuman 8.0
Method: default predictions from seed matches in 3' UTRs; a lower score predicts stronger repression; sites lie in this species' sequence aligned to the human 3' UTR, and genes are matched by the human symbol

Cumulative weighted context++ score -0.4 or lower (20):
LTAP1, UBE2D1, ATXN7L2, ZFPM2, BTG3, GRIK1-AS2, TVP23C, LINC00998, CAV2, HOXD8, BTBD10, HERPUD1, CCL1, CNEP1R1, RERG, NECAB1, AC008964.1, RALB, KGD4, PLEKHA3

Score from -0.4 to -0.2 (88):
ACTC1, ADGRB3, APBB3, ARL6, ASCL1, BMPR1A, BNIP2, C10orf11, CACNG7, CBLN4, CD69, CDC37L1, CDH9, CISH, CUL2, DDX5, DIAPH3, DNAJC7, EIF5A2, EMC4, EPAS1, FBXO45, GLB1L, H3-3A, HNRNPH3,
HSPA13, IFIT5, IGF2BP3, IRF9, KIAA0754, KRT34, LDB2, LHX8, LMX1A, LUZP2, MAFF, MARCHF2, MED14, MED17, MNAT1, MSH6, MYF5, MYL12A, NFE2L2, NPAS4, NUP133, OSTN, PIP5K1B, PLA2G16, PLK1,
PLPPR1, POPDC1, PRDM8, RAB4A, RAB6B, RANBP1, RETREG1, RHOA, RHOC, RHOQ, ROBO1, RWDD2A, RWDD4, S1PR1, SCOC, SELENOT, SGCD, SGCE, SIX4, SLC26A3, SOCS1, SPAG9, ST6GALNAC3, STAU1, SUPT20H,
TAF10, TAFA1, TCF21, TMEM38B, TMF1, TUT4, UBR3, VHL, VPS54, ZBTB8A, ZFPL1, ZNF664, ZNF777

Score weaker than -0.2, or not scored (757):
AAK1 ABCA1 ABCC5 ABCD2 ABCG4 ABHD2 ABHD5 ACAP2 ACER2 ACIN1 ACSL6 ACTR3 ADAM12 ADAMTS1 ADAMTS5 ADGRD1 ADGRL3 AEN AFF4 AHR AK1 AKAP5 ALCAM ALG3 ALX4
AMMECR1 AMN1 ANKIB1 ANKRD12 ANKRD27 ANKRD33B AP2B1 APH1A APPBP2 APPL1 APPL2 ARHGAP35 ARHGEF12 ARHGEF6 ARID1A ARID1B ARID2 ARK2C ARL4A ARMC8 ARMCX4 ARRDC3 ASB7 ASXL2 ATF7IP2
ATG16L1 ATG7 ATL3 ATOH1 ATP13A3 ATP1B1 ATXN1 AZIN1 B4GALT4 BAG5 BAMBI BAZ2A BBS9 BBX BCOR BECN1 BEST1 BET1 BHLHE41 BLCAP BLTP3B BMI1 BMP2 BMP2K BNC2
BOD1L1 BRD1 BRPF3 BRWD3 BTBD7 BZW1 C11orf87 C21orf91 C2CD2 C3orf58 C3orf70 CA5B CA8 CACNA1B CADM1 CADM2 CADM3 CALN1 CAMK2A CAMSAP2 CAPRIN1 CARM1 CASD1 CASK CASP9
CCDC88A CCDC92 CCND1 CCNE2 CCNG2 CCNT2 CD274 CD302 CDC34 CDH24 CDK17 CDK5 CDYL CELF5 CELSR1 CEP128 CEP170 CEP97 CERCAM CHD9 CHIC1 CHRM2 CHSY3 CIC CILK1
CIT CLCN5 CLOCK CLSTN2 CLVS2 CNNM2 CNNM4 CNTN1 CNTNAP2 COG3 COMMD3-BMI1 CPEB2 CPEB3 CPS1 CPSF6 CREBRF CRY2 CSMD3 CSNK1G1 CTNNB1 CUL4A CUL4B CWC25 CXCL14 CYP26B1
CYRIB DAB1 DACH1 DBNL DCAF12 DCAF5 DCHS1 DCTN6 DDHD1 DEGS1 DEK DERL2 DGKE DHX35 DHX40 DIAPH2 DIO2 DLD DLG1 DLG2 DLX3 DMD DNAJB4 DNAJC28 DNAL1
DNMT1 DOCK4 DORIP1 DRC4 DRD1 DSTYK DTL DTWD2 DUSP2 EBF3 EDNRB EEF2K EFCAB14 EFNA5 EGLN3 EGR3 EIF4E3 EIF5B ELAVL4 ELOC ELP4 ELP5 ENPP5 ENTPD1 ENTREP2
EPN2 ERBB2 ERN1 ETV1 EXOC5 EYA4 EZH1 F2RL1 FAM107B FAM124B FAM162B FAM168A FAM199X FAM219B FAM91A1 FANCM FBRSL1 FBXL13 FBXL3 FBXO21 FCHO2 FEM1C FGD4 FGD5 FGF12
FGF16 FGF19 FGG FIGN FLT1 FMR1 FNIP1 FOS FOXJ2 FOXP1 FRMD5 FRZB FSTL4 FZD7 G3BP1 GADD45GIP1 GALNT15 GALNT2 GARRE1 GAS7 GDF11 GDNF GEMIN8 GET4 GINM1
GK GLCE GLS GLUL GMCL1 GOPC GPATCH2L GPBP1 GPR37 GPR6 GRIN2B GRSF1 GRWD1 GSK3B GTF3C2 GUCY1B1 HAS3 HDAC4 HDLBP HECW2 HERC3 HHIP HIPK1 HIPK2 HIVEP2
HLTF HMGCLL1 HMGCS1 HOXA10 HOXB2 HOXC12 HOXD11 HRK HS2ST1 HS3ST3A1 HSPA4L HTR2A ID2 IDS IER5L IFFO2 IGF1 IGSF10 IGSF3 IL18BP IL6ST INTU IPO5 IQCJ-SCHIP1 IRF2BPL
ISM2 IST1 ISY1-RAB43 ITGA9 ITGAV ITGB8 ITPRIPL2 JAK1 JARID2 JCAD JMJD1C JPT1 KAT6B KATNIP KCNA4 KCNB1 KCNJ10 KCNJ3 KCNJ6 KCNK1 KCNMB3 KCNQ3 KIAA1328 KIAA1671 KIF5C
KIT KITLG KLF10 KLF12 KLHL14 KMT2D KMT5A KPNA4 KRR1 LAMC1 LEPROT LHFPL4 LHX1 LHX9 LIG3 LLPH LNPEP LOX LPP LRCH1 LRP1B LRP8 LY75 LY75-CD302 MACF1
MAF MAGI3 MAL MAML1 MAN1A1 MAP3K1 MAP4K3 MAPK6 MARCHF6 MARCHF7 MAT2B MBD2 MBD5 MBNL3 MBTD1 MEA1 MED12L MED28 MEI4 MEIS1 MEIS2 MEX3A MEX3D MFN1 MGAT4B
MGAT5 MIGA2 MINDY2 MITF MMP24 MOSPD1 MOSPD2 MPPED2 MSL2 MSRB3 MTF2 MTMR2 MTX3 MXI1 MYCN MYO1C MYO1D MYO9A MYT1L MZT1 NAA50 NADK2 NBEA NCKAP1 NCOA3
NEDD4L NETO1 NETO2 NEXMIF NFAT5 NFATC3 NFE2L3 NFIA NHLH2 NIBAN2 NID2 NKX3-1 NKX6-1 NOG NPAT NPC1 NPLOC4 NRG1 NSD1 NSG2 NSL1 NUCKS1 NXPE3 ONECUT1 ONECUT2
ONECUT3 OSBPL6 OSBPL8 OSR1 OSTF1 OTUB2 OTUD3 OTUD4 OTX2 PAK3 PALS2 PANK3 PAPPA PAPPA2 PARD6B PAX6 PBRM1 PBX1 PBX3 PCGF3 PDGFRA PDLIM5 PDS5B PFN2 PGRMC2
PHIP PHLDA1 PIP4K2C PIWIL2 PLAGL2 PLD1 PLEKHA7 PLEKHJ1 PLIN4 PLXNA2 PLXND1 POSTN POU2F1 POU3F1 POU3F3 PPARGC1B PPIP5K2 PPL PPM1G PPP3CA PRDM10 PRDM16 PREX1 PRKG1 PROX1
PRP4K PRPF40A PRR12 PRRG4 PTEN PTP4A1 PTPDC1 PTPN4 PTPRB PTPRD PTS PUM1 PUM2 PURA PVRL3 QKI QSER1 RAB11A RAB11B RAB11FIP5 RAB22A RAB3GAP2 RAB43 RABGAP1 RAD51L3-RFFL
RAN RANBP2 RANGRF RAP1A RAPGEF1 RASEF RASSF8 RB1CC1 RBBP6 RBBP8 RBFOX3 RBMS1 RC3H1 RCN2 REPS2 RER1 RERE RESTB RETREG2 REV3L RFFL RGMA RGMB RGS17 RHOBTB1
RHOT1 RIC8B RIMS1 RLIM RNF150 RNF20 ROCK1 ROCK2 ROR1 RORA RPP14 RPRD1B RPS6KA3 RPS6KA4 RPS6KA5 RRAGD RSF1 RSPO1 RTN1 RUNX1T1 RYBP RYR2 SAMD8 SART3 SCHIP1
SCN1A SCN2A SEL1L3 SELENOK SENP5 SEPTIN7 SERBP1 SERP1 SERTAD4 SETD1A SETD2 SETD3 SGMS1 SGTB SH3D19 SH3KBP1 SH3RF3 SHC3 SHC4 SHISAL1 SHMT1 SHPK SIK2 SLC16A9 SLC17A7
SLC18A2 SLC22A23 SLC23A2 SLC24A2 SLC25A16 SLC25A23 SLC25A40 SLC2A13 SLC30A7 SLC35A5 SLC36A1 SLC4A4 SLC60A2 SLC6A6 SLC71A1 SLITRK2 SLITRK4 SLK SMAD2 SMAD5 SMCHD1 SMURF1 SNTB2 SNX16 SNX3
SNX6 SNX8 SON SOWAHB SOWAHC SOX5 SP2 SP9 SPAG1 SPART SPATS2 SPCS2 SPCS3 SPEN SPOCK2 SPRY3 SPSB1 SPTBN1 SREBF1 SRF SRGAP1 SRI SSBP2 SSH1 ST8SIA2
STAG1 STC1 STK35 STK38 STK38L STOX2 STRBP STRN STRN3 STT3B STYX SUFU SUMO2 SUN1 SURF4 SYAP1 SYDE2 SYNCRIP SYNJ1 SYNPR SYT14 SYT7 TAF3 TAF4 TANC1
TANC2 TAOK2 TBC1D8B TBPL1 TCF12 TCF4 TCF7L1 TCTE1 TENM3 TENM4 TENT4B TFAP2B TGFB2 TGFBR2 THAP2 TIAL1 TIFAB TLE4 TMED4 TMEM108 TMEM158 TMEM184B TMEM200C TMEM245 TMEM54
TMTC1 TNFAIP3 TNIK TNRC6C TNS1 TOGARAM2 TOX2 TP53INP1 TRIM3 TRIM32 TRIOBP TRIP10 TRIP11 TROAP TRPC3 TRPM7 TRPV1 TSC22D2 TSEN15 TSPAN14 TSPAN3 TTC39C TTPA TTR TTYH3
TXN2 U2SURP UAP1 UBE2D3 UBE2E3 UBE2J1 UBE2Z UBE3C UBL3 UBXN7 UCHL3 ULK1 USP10 USP15 USP37 USP46 USP9X UST VANGL1 VGLL4 VMP1 VPS26A VPS29 WDR26 WNT11
WNT2B WWP1 XPOT YAF2 YOD1 YTHDF3 YY1 ZBTB20 ZBTB34 ZBTB37 ZBTB43 ZBTB46 ZBTB47 ZBTB7A ZC3H12C ZCCHC14 ZCCHC2 ZDHHC20 ZFAND3 ZFX ZFY ZFYVE26 ZNF148 ZNF24 ZNF451
ZNF462 ZNF503 ZNF516 ZNF770 ZNF827 ZNF831 ZXDA

microRNA family: miR-142-5p (seed AUAAAGU)
Members: bta-miR-142-5p CAUAAAGUAGAAAGCACUAC
